Organism: Embleya hyalina. Proteins placed by automatic annotation (unreviewed entries).

Sub-pathway: FAD from FMN
Step 1 of 1: FAD synthase (EC 2.7.7.2); riboflavin kinase (EC 2.7.1.26). Genes: EHYA_04063 (A0A401YP71)
  FMN + ATP + H(+) = FAD + diphosphate [RHEA:17237]
  riboflavin + ATP = FMN + ADP + H(+) [RHEA:14357]

Pathway: FAD biosynthesis (cofactor biosynthesis) in Embleya hyalina.
